Organism: Porifericola rhodea NBRC 107748, genome GCF_030506305.1 (Bacteroidota); 10 of 11 orthologous groups of one pathway present.

- PrsA, Phosphoribosylpyrophosphate synthetase (COG0462; EC 2.7.6.1): PZB74_RS20185 (WP_302239018.1, 313 aa)
  D-ribose 5-phosphate + ATP = 5-phospho-alpha-D-ribose 1-diphosphate + AMP + H(+)
- HisG, ATP phosphoribosyltransferase (COG0040; EC 2.4.2.17): PZB74_RS02340 (WP_302240419.1, 286 aa)
  1-(5-phospho-beta-D-ribosyl)-ATP + diphosphate = 5-phospho-alpha-D-ribose 1-diphosphate + ATP
- HisI1, Phosphoribosyl-AMP cyclohydrolase (COG0139; EC 3.5.4.19): PZB74_RS20220 (WP_302239026.1, 132 aa)
  1-(5-phospho-beta-D-ribosyl)-5'-AMP + H2O = 1-(5-phospho-beta-D-ribosyl)-5-[(5-phospho-beta-D-ribosylamino)methylideneamino]imidazole-4-carboxamide
- HisA, Phosphoribosylformimino-5-aminoimidazole carboxamide ribonucleotide (ProFAR) isomerase (COG0106; EC 5.3.1.16): PZB74_RS05815 (WP_302241423.1, 253 aa), PZB74_RS19135 (WP_302238767.1, 238 aa)
  1-(5-phospho-beta-D-ribosyl)-5-[(5-phospho-beta-D-ribosylamino)methylideneamino]imidazole-4-carboxamide = 5-[(5-phospho-1-deoxy-D-ribulos-1-ylimino)methylamino]-1-(5-phospho-beta-D-ribosyl)imidazole-4-carboxamide
- HisF, Imidazole glycerol-phosphate, synthase subunit (COG0107; EC 4.3.2.10): PZB74_RS19130 (WP_302238766.1, 253 aa)
  5-[(5-phospho-1-deoxy-D-ribulos-1-ylimino)methylamino]-1-(5-phospho-beta-D-ribosyl)imidazole-4-carboxamide + L-glutamine = D-erythro-1-(imidazol-4-yl)glycerol 3-phosphate + 5-amino-1-(5-phospho-beta-D-ribosyl)imidazole-4-carboxamide + L-glutamate + H(+)
- HisH, Imidazole glycerol-phosphate synthase, glutamine amidotransferase subunit (COG0118; EC 4.3.2.10): PZB74_RS19140 (WP_302238768.1, 193 aa)
  5-[(5-phospho-1-deoxy-D-ribulos-1-ylimino)methylamino]-1-(5-phospho-beta-D-ribosyl)imidazole-4-carboxamide + L-glutamine = D-erythro-1-(imidazol-4-yl)glycerol 3-phosphate + 5-amino-1-(5-phospho-beta-D-ribosyl)imidazole-4-carboxamide + L-glutamate + H(+)
- HisB2, Imidazole glycerol-phosphate dehydratase (COG0131; EC 4.2.1.19): PZB74_RS02370 (WP_302240427.1, 365 aa)
  D-erythro-1-(imidazol-4-yl)glycerol 3-phosphate = 3-(imidazol-4-yl)-2-oxopropyl phosphate + H2O
- HisB1/GmhB, Histidinol phosphatase, HAD superfamily (COG0241; EC 3.1.3.15): PZB74_RS02370 (WP_302240427.1, 365 aa), PZB74_RS06535 (WP_302241574.1, 168 aa)
  L-histidinol phosphate + H2O = L-histidinol + phosphate
- HIS2, Histidinol phosphatase, PHP family (COG1387; EC 3.1.3.15): PZB74_RS12980 (WP_302236656.1, 288 aa)
  L-histidinol phosphate + H2O = L-histidinol + phosphate
- HisD, Histidinol dehydrogenase (COG0141; EC 1.1.1.23): PZB74_RS02345 (WP_302240420.1, 435 aa)
  L-histidinol + 2 NAD(+) + H2O = L-histidine + 2 NADH + 3 H(+)
Not found in this genome: HisI2 (COG0140)

Pathway or system: Histidine biosynthesis.
